Tetrahydrofolate interconversion in Pseudomonas spelaei

Class: One-carbon metabolism. Proteins placed by automatic annotation (unreviewed entries).

Member: glycine hydroxymethyltransferase (EC 2.1.2.1). Genes: glyA (GNF76_03415, A0A6I3VZM9), glyA (GNF76_18270, A0A6I3W6K0), glyA (GNF76_19595, A0A6I3WH44)
  (6R)-5,10-methylene-5,6,7,8-tetrahydrofolate + glycine + H2O = (6S)-5,6,7,8-tetrahydrofolate + L-serine [RHEA:15481]
Member: methylenetetrahydrofolate reductase (NADH) (EC 1.5.1.54); methylenetetrahydrofolate reductase [NAD(P)H] (EC 1.5.1.20). Genes: metF (GNF76_14155, A0A6I3WDT6)
  (6S)-5-methyl-5,6,7,8-tetrahydrofolate + NAD(+) = (6R)-5,10-methylene-5,6,7,8-tetrahydrofolate + NADH + H(+) [RHEA:19821]
Member: methenyltetrahydrofolate cyclohydrolase (EC 3.5.4.9); methylenetetrahydrofolate dehydrogenase (NADP(+)) (EC 1.5.1.5). Genes: folD (GNF76_28265, A0A6I3WEP7)
  (6R)-5,10-methenyltetrahydrofolate + H2O = (6R)-10-formyltetrahydrofolate + H(+) [RHEA:23700]
  (6R)-5,10-methylene-5,6,7,8-tetrahydrofolate + NADP(+) = (6R)-5,10-methenyltetrahydrofolate + NADPH [RHEA:22812]
